A KEGG organism pathway
Organism: Sclerotinia sclerotiorum (Eukaryotes > Fungi > Ascomycetes > Leotiomycetes)
Projected from a reference pathway through KEGG orthologs, so not all of it need apply to this organism.

[Reactions]
L-Aspartate => 4-Phospho-L-aspartate. ATP + L-Aspartate <=> ADP + 4-Phospho-L-aspartate (R00480, EC 2.7.2.4). Catalysed by aspartate kinase: SS1G_00574.
Sulfate => Adenylyl sulfate. ATP + Sulfate <=> Diphosphate + Adenylyl sulfate (R00529, EC 2.7.7.4). Catalysed by sulfate adenylyltransferase: SS1G_04315.

[Other genes on the map]
SS1G_13162: hypothetical protein [K00133; EC 1.2.1.11]

Name of this pathway: Monobactam biosynthesis - Sclerotinia sclerotiorum
KEGG pathway ssl00261
Class: Metabolism > Biosynthesis of other secondary metabolites
